DNA damage response > homologous recombination repair (HR) > BRCC DNA-damage response complex > component BRCC45
Asparagus officinalis, MapMan bin assignment (PLAZA 5.0)

Identifier: 14.3.2.3
Parent bin: DNA damage response > homologous recombination repair (HR) > BRCC DNA-damage response complex

Genes assigned to this bin (1):
- evm.TU.AsparagusV1_08.458.V1.1
